Organism: Maribacter luteus. Proteins placed by automatic annotation (unreviewed entries).

Other members. Genes: lspA (GJ691_02250, A0A6I2MK90), lspA (GJ691_17550, A0A6I2MTX5)

Pathway: lipoprotein biosynthesis (signal peptide cleavage) (protein modification) in Maribacter luteus.
